EMBL GEMs Mycoplasma mobile 163K, a genome-scale metabolic model of Mycoplasma mobile 163K: subsystems with one or two reactions
The model file names no subsystems; reactions are grouped by the subsystem or pathway that their identifiers have in BiGG, VMH, KEGG or MetaCyc, so a group may be only a fragment of its pathway.

Pyruvate metabolism
1. Acetate kinase, EC 2.7.2.15
   Acetate + ATP <=> Acetyl phosphate + ADP  (cytosol)
   Genes: WP_041362809.1
2. Phosphotransacetylase, EC 2.3.1.8
   Acetyl-CoA + Phosphate <=> Acetyl phosphate + CoA  (cytosol)
   Genes: WP_011264688.1

Carbohydrate Metabolism
1. Acetolactate decarboxylase, EC 4.1.1.5
   (S)-2-Acetolactate + H+ => CO2 + R Acetoin  (cytosol)
   Genes: WP_011264721.1

Valine, leucine, and isoleucine metabolism
1. Acetolactate synthase, EC 2.2.1.6
   H+ + 2 Pyruvate => (S)-2-Acetolactate + CO2  (cytosol)

Alternate Carbon, Butanediol Metabolism
1. Acetoin dehydrogenase
   CoA + NAD+ + R Acetoin => Acetaldehyde + Acetyl-CoA + H+ + NADH  (cytosol)

Nucleotide Metabolism
1. Adenylate kinase (Inorganic triphosphate), EC 2.7.4.3
   AMP + Inorganic triphosphate <=> ADP + Diphosphate  (cytosol)
   Genes: WP_011264775.1
2. CTP synthase  NH3, EC 6.3.4.2
   ATP + Ammonium + UTP => ADP + CTP + 2 H+ + Phosphate  (cytosol)
   Genes: WP_011264928.1

Amino Acid Metabolism
1. L-alanine dehydrogenase, EC 1.4.1.1
   L-Alanine + H2O + NAD+ => H+ + NADH + Ammonium + Pyruvate  (cytosol)
   Genes: WP_011264620.1
2. Pyridoxal-5-phosphate synthase
   Glyceraldehyde 3-phosphate + L-Glutamine + Alpha-D-Ribose 5-phosphate => L-Glutamate + H+ + 3 H2O + Phosphate + Pyridoxal 5'-phosphate  (cytosol)

Cysteine Metabolism
1. Alanyl aminopeptidase (cys-gly), EC 3.4.13.18
   Cys-Gly + H2O => L-Cysteine + Glycine  (cytosol)
   Genes: WP_011264983.1
2. Sulfate adenyltransferase, EC 2.7.7.4
   ATP + GTP + H2O + Sulfate => Adenosine 5'-phosphosulfate + GDP + Phosphate + Diphosphate  (cytosol)
   Genes: WP_011264744.1

Sulfur metabolism
1. Adenosine 5'-phosphosulfate reductase;, EC 1.8.4.10
   Adenosine 5'-phosphosulfate + Reduced thioredoxin => AMP + 2 H+ + Sulfite + Oxidized thioredoxin  (cytosol)

Alanine and Aspartate Metabolism
1. E L-alanine-alpha-keto acid aminotransferase, EC 2.6.1.12
   L-Alanine + Oxaloacetate <=> L-Aspartate + Pyruvate  (cytosol)
2. Asparagine synthetase, EC 6.3.1.1
   L-Aspartate + ATP + Ammonium => AMP + L-Asparagine + H+ + Diphosphate  (cytosol)

Threonine and Lysine Metabolism
1. L-allo-threonine dehydrogenase, EC 1.1.1.381
   L-Allo-threonine + NADP+ <=> L-2-Amino-3-oxobutanoate + H+ + NADPH  (cytosol)

Aromatic Compound degradation
1. Benzoate CoA ligase, EC 6.2.1.25
   ATP + CoA + 4 H+ + Benzoate => AMP + Diphosphate + Benzoyl-CoA  (cytosol)
2. Benzoylsuccinyl-CoA thiolase
   CoA + 4 H+ + O-Succinylbenzoyl-CoA <=> Succinyl-CoA + Benzoyl-CoA  (cytosol)

Glycerolipid Synthesis
1. CDAPPA HP, EC 3.6.1.26
   H2O + CDP-Diacylglycerol Hp specific => CMP + 2 H+ + Phosphatidic acid Hp specific  (cytosol)
2. DASYN HP, EC 2.7.7.41
   CTP + H+ + Phosphatidic acid Hp specific <=> Diphosphate + CDP-Diacylglycerol Hp specific  (cytosol)
   Genes: WP_011264576.1

Glycine, serine and threonine metabolism
1. L-cysteine, EC 4.2.1.22
   Hydrogen sulfide + L-Serine => L-Cysteine + H2O  (cytosol)
2. Glycine-cleavage complex, EC 1.4.4.2
   Glycine + H+ + Lipoylprotein => CO2 + S Aminomethyldihydrolipoylprotein  (cytosol)

Pyrimidine metabolism
1. DCMP deaminase, EC 3.5.4.12
   DCMP + H+ + H2O <=> DUMP + Ammonium  (cytosol)
   Genes: WP_011265050.1
2. Pyrimidine-nucleoside phosphorylase (cytosine), EC 2.4.2.2
   Cytosine + Alpha-D-Ribose 1-phosphate => Cytidine + Phosphate  (cytosol)
   Genes: WP_011265056.1

Fatty Acid Metabolism
1. Fatty acid oxidation (octadecanoate)
   ATP + 9 CoA + 8 FAD + 8 H2O + 8 NAD+ + Octadecanoate (n-C18:0) => 9 Acetyl-CoA + AMP + 8 FADH2 + 8 H+ + 8 NADH + Diphosphate  (cytosol)

Fructose and mannose metabolism
1. D Fructose 1 phosphate D glyceraldehyde 3 phosphate lyase, EC 4.1.2.13
   D-Fructose 1-phosphate <=> Dihydroxyacetone phosphate + D-Glyceraldehyde  (cytosol)
   Genes: WP_011264646.1

Phosphate and sulfur
1. FMN dependent monooxygenase  ethanesulfonate
   O2 + Ethanesulfonate + Flavin mononucleotide reduced => Acetaldehyde + FMN + H+ + H2O + Sulfite  (cytosol)

Energy Metabolism
1. Quinon:iron(III) oxidoreductase
   2 Fe3+ [extracellular space] + Ubiquinol [cytosol] => 2 Fe2+ [extracellular space] + 2 H+ [extracellular space] + Ubiquinone [cytosol]
2. Succinate dehydrogenase cytochrome b
   FADH2 + Ubiquinone => FAD + Ubiquinol  (cytosol)
   Genes: WP_011264588.1

Membrane bioenergetics
1. FMN reductase  NADPH dependent
   FMN + H+ + NADPH => NADP+ + Flavin mononucleotide reduced  (cytosol)
   Genes: WP_011264847.1

One carbon pool by folate
1. Glycine cleavage complex, EC 2.1.2.10
   5,6,7,8-Tetrahydrofolate + S Aminomethyldihydrolipoylprotein => 5,10-Methylenetetrahydrofolate + Ammonium + Dihydrolipolprotein  (cytosol)

Glycine and Serine Metabolism
1. Glycine hydroxymethyltransferase, reversible, EC 2.1.2.1
   L-Serine + 5,6,7,8-Tetrahydrofolate <=> Glycine + H2O + 5,10-Methylenetetrahydrofolate  (cytosol)
   Genes: WP_011264991.1
2. Glycine C-acetyltransferase, EC 2.3.1.37
   Acetyl-CoA + Glycine <=> L-2-Amino-3-oxobutanoate + CoA  (cytosol)
   Genes: WP_011265098.1

Galactose metabolism
1. Beta-glucuronidase (tryptophanyl)
   H2O + Tryptophanyl-beta-D-glucuronide => D-Glucuronate + H+ + L-Tryptophan  (cytosol)
2. Glucuronosyltransferase (tryptophanyl)
   L-Tryptophan + UDP-D-glucuronate <=> UDP + Tryptophanyl-beta-D-glucuronide  (cytosol)

Starch and sucrose metabolism
1. Alpha glucosidase, EC 3.2.1.20
   H2O + Maltose => 2 D-Glucose  (cytosol)
   Genes: WP_011264917.1
2. Maltose phosphorylase, EC 2.4.1.8
   Maltose + Phosphate => D-Glucose + Beta D Glucose 1 phosphate  (cytosol)
   Genes: WP_011264915.1

Polyprenyl Metabolism
1. 2C-methyl-D-erythritol 2,4 cyclodiphosphate dehydratase
   2-C-methyl-D-erythritol 2,4-cyclodiphosphate + H+ => 1-hydroxy-2-methyl-2-(E)-butenyl 4-diphosphate + H2O  (cytosol)

Inositol phosphate metabolism
1. Myo Inositol 1 phosphate synthase, EC 5.5.1.4
   D-Glucose 6-phosphate => 1D-myo-Inositol 1-phosphate  (cytosol)

Carbohydrates and related molecules
1. Maltodextrin glucosidase  dextrin
   2 H2O + Dextrin => 2 D-Glucose  (cytosol)
   Genes: WP_011264917.1
2. B phosphoglucomutase, EC 5.4.2.6
   Beta D glucose 6 phosphate <=> Beta D Glucose 1 phosphate  (cytosol)
   Genes: WP_083748453.1

Vitamins and Cofactor Biosynthesis
1. 5,10-methylenetetrahydrofolate reductase (FADH2), EC 1.7.99.5
   FADH2 + H+ + 5,10-Methylenetetrahydrofolate => 5-Methyltetrahydrofolate + FAD  (cytosol)

NAD Metabolism
1. Nicotinate-mononucleotide adenylyltransferase, EC 6.3.5.1
   ATP + Deamino-NAD+ + L-Glutamine + H2O => AMP + L-Glutamate + H+ + NAD+ + Diphosphate  (cytosol)

Biomass and maintenance functions
1. Nucleoside-triphosphatase (ATP), EC 3.6.4.9
   ATP + H2O => ADP + H+ + Phosphate  (cytosol)
   Genes: WP_011264633.1 or WP_041362975.1 or WP_041363148.1
2. ATP maintenance requirement, EC 3.6.1.15, 3.6.1.3, 3.6.1.5
   ATP + H2O => ADP + H+ + Phosphate  (cytosol)
   Genes: none (spontaneous)

Gluconeogenesis
1. Pyruvate dehydrogenase (lipoamide), EC 1.2.4.1
   H+ + Pyruvate + Lipoamide => CO2 + S-Acetyldihydrolipoamide  (cytosol)
2. Pyruvate dehydrogenase (dihydrolipoamide) reversible, EC 2.3.1.12
   CoA + S-Acetyldihydrolipoamide <=> Acetyl-CoA + Dihydrolipoamide  (cytosol)

TCA cycle
1. Pyruvate dehydrogenase (dihydrolipoamide dehydrogenase) reversible, EC 1.8.1.4
   NAD+ + Dihydrolipoamide => H+ + NADH + Lipoamide  (cytosol)
   Genes: WP_011265100.1

Anaplerotic Reactions
1. Inorganic diphosphatase, EC 3.6.1.1
   H2O + Diphosphate => H+ + 2 Phosphate  (cytosol)
   Genes: WP_011265041.1

Histidine metabolism
1. Phosphoribosylpyrophosphate synthetase, EC 2.7.6.1
   ATP + Alpha-D-Ribose 5-phosphate <=> AMP + H+ + 5-Phospho-alpha-D-ribose 1-diphosphate  (cytosol)
   Genes: WP_011265086.1

Starch metabolism
1. Pullulane hydrolysis by alpha-1,6 pullulanase and ?
   399 H2O + Pullulan (n=1200 repeat units, alpha-1,4 and alph-1,6 bounds) => 400 Maltotriose  (extracellular space)
   Genes: WP_011264920.1

Glycogen and sucrose metabolism
1. Sucrose-phosphate phosphatase, EC 3.1.3.24
   H2O + Sucrose 6-phosphate => Phosphate + Sucrose  (cytosol)

FUM transport
1. Succinate:fumarate antiporter
   Succinate [cytosol] + Fumarate [extracellular space] <=> Fumarate [cytosol] + Succinate [extracellular space]

Glycine, serine, alanine, and threonine metabolism
1. L-allo-Threonine Aldolase, EC 4.1.2.5
   L-Allo-threonine => Acetaldehyde + Glycine  (cytosol)
   Genes: WP_011264991.1
2. Threonine aldolase, EC 4.1.2.5
   L-Threonine => Acetaldehyde + Glycine  (cytosol)
   Genes: WP_011264991.1